L-threonine degradation via oxydo-reductase pathway in Desulfobacula toluolica Tol2

Class: Amino-acid degradation. Proteins placed by automatic annotation (unreviewed entries).

Sub-pathway: glycine from L-threonine
Step 1 of 2: L-threonine 3-dehydrogenase (EC 1.1.1.103). Genes: tdh (TOL2_C06930, K0NIQ3)
  L-threonine + NAD(+) = (2S)-2-amino-3-oxobutanoate + NADH + H(+) [RHEA:13161]
